L-homocysteine biosynthesis in Euzebyella marina

Class: Amino-acid biosynthesis. Proteins placed by automatic annotation (unreviewed entries).

Sub-pathway: L-homocysteine from S-adenosyl-L-homocysteine
Step 1 of 1: adenosylhomocysteinase (EC 3.13.2.1). Genes: ahcY (D1013_19695, A0A3G2LB20)
  S-adenosyl-L-homocysteine + H2O = L-homocysteine + adenosine [RHEA:21708]
